Translation factors in Picosynechococcus sp. PCC 7002

Genome GCF_000019485.1 (Cyanobacteriota); 11 of 21 orthologous groups present.

- SUI1, Translation initiation factor 1 (eIF-1/SUI1) (COG0023): SYNPCC7002_RS09710 (WP_012307553.1, 107 aa)
- TufA, Translation elongation factor EF-Tu, a GTPase (COG0050): SYNPCC7002_RS10280 (WP_012307669.1, 409 aa)
- Pth, Peptidyl-tRNA hydrolase (COG0193; EC 3.1.1.29): SYNPCC7002_RS11150 (WP_012307846.1, 206 aa)
- PrfA, Protein chain release factor RF1 (COG0216): SYNPCC7002_RS05165 (WP_012306662.1, 363 aa)
- Efp, Translation elongation factor P (EF-P)/translation initiation factor 5A (eIF-5A) (COG0231): SYNPCC7002_RS00270 (WP_012305694.1, 185 aa)
- Tsf, Translation elongation factor EF-Ts (COG0264): SYNPCC7002_RS09790 (WP_012307568.1, 218 aa)
- InfC, Translation initiation factor IF-3 (COG0290): SYNPCC7002_RS13370 (WP_012308296.1, 178 aa)
- FusA, Translation elongation factor EF-G, a GTPase (COG0480): SYNPCC7002_RS01680 (WP_012305975.1, 695 aa), SYNPCC7002_RS10285 (WP_012307670.1, 693 aa), SYNPCC7002_RS10375 (WP_012307686.1, 675 aa)
- InfB, Translation initiation factor IF-2, a GTPase (COG0532): SYNPCC7002_RS03770 (WP_012306384.1, 979 aa)
- PrfB, Protein chain release factor PrfB (COG1186): SYNPCC7002_RS00935 (WP_143589440.1, 370 aa)
- PrfC, Peptide chain release factor RF-3 (COG4108): SYNPCC7002_RS08525 (WP_012307313.1, 538 aa)
Not found in this genome: InfA (COG0361), SUI2 (COG1093), GCD2 (COG1184), eRF1 (COG1503), GCD7 (COG1601), TIF6 (COG1976), EFB1 (COG2092), SelB (COG3276), TEF1 (COG5256), GCD11 (COG5257)
